EMBL GEMs Actinobacillus succinogenes 130Z: Tyrosine, Tryptophan, and Phenylalanine Metabolism
Organism: Actinobacillus succinogenes 130Z
20 reactions and 18 genes.
The model file names no subsystems; reactions are grouped by the subsystem or pathway that their identifiers have in BiGG, VMH, KEGG or MetaCyc, so a group may be only a fragment of its pathway.

1. 3-deoxy-D-arabino-heptulosonate 7-phosphate synthetase, EC 2.5.1.54
   D-Erythrose 4-phosphate + H2O + Phosphoenolpyruvate => 2-Dehydro-3-deoxy-D-arabino-heptonate 7-phosphate + Phosphate  (cytosol)
   Genes: WP_012073164.1 or WP_012073301.1

2. 3-dehydroquinate synthase, EC 4.2.3.4
   2-Dehydro-3-deoxy-D-arabino-heptonate 7-phosphate => 3-Dehydroquinate + Phosphate  (cytosol)
   Genes: WP_011978918.1

3. 3-dehydroquinate dehydratase, irreversible, EC 4.2.1.10
   3-Dehydroquinate => 3-Dehydroshikimate + H2O  (cytosol)
   Genes: WP_012072394.1

4. Shikimate dehydrogenase, EC 1.1.1.282
   3-Dehydroshikimate + H+ + NADPH <=> NADP+ + Shikimate  (cytosol)
   Genes: WP_011978990.1

5. Shikimate kinase, EC 2.7.1.71
   ATP + Shikimate => ADP + H+ + Shikimate 5-phosphate  (cytosol)
   Genes: WP_011978919.1

6. 3-phosphoshikimate 1-carboxyvinyltransferase, EC 2.5.1.19
   Phosphoenolpyruvate + Shikimate 5-phosphate <=> 5-O-(1-Carboxyvinyl)-3-phosphoshikimate + Phosphate  (cytosol)
   Genes: WP_012072669.1

7. Chorismate synthase, EC 4.2.3.5
   5-O-(1-Carboxyvinyl)-3-phosphoshikimate => Chorismate + Phosphate  (cytosol)
   Genes: WP_012072711.1

8. Anthranilate synthase, EC 4.1.3.27
   Chorismate + L-Glutamine => Anthranilate + L-Glutamate + H+ + Pyruvate  (cytosol)
   Genes: WP_012073007.1 and WP_012073009.1

9. Anthranilate phosphoribosyltransferase, EC 2.4.2.18
   Anthranilate + 5-Phospho-alpha-D-ribose 1-diphosphate => Diphosphate + N-(5-Phospho-D-ribosyl)anthranilate  (cytosol)
   Genes: WP_012073007.1

10. Phosphoribosylanthranilate isomerase (irreversible), EC 5.3.1.24
   N-(5-Phospho-D-ribosyl)anthranilate => 1-(2-Carboxyphenylamino)-1-deoxy-D-ribulose 5-phosphate  (cytosol)
   Genes: WP_012073006.1

11. Indole-3-glycerol-phosphate synthase, EC 4.1.1.48
   1-(2-Carboxyphenylamino)-1-deoxy-D-ribulose 5-phosphate + H+ => C'-(3-Indolyl)-glycerol 3-phosphate + CO2 + H2O  (cytosol)
   Genes: WP_012073006.1

12. Tryptophan synthase (indoleglycerol phosphate), EC 4.2.1.20
   C'-(3-Indolyl)-glycerol 3-phosphate + L-Serine => Glyceraldehyde 3-phosphate + H2O + L-Tryptophan  (cytosol)
   Genes: WP_012073213.1 and WP_012073214.1

13. Tryptophan synthase (indoleglycerol phosphate), EC 4.2.1.20
   C'-(3-Indolyl)-glycerol 3-phosphate => Glyceraldehyde 3-phosphate + Indole  (cytosol)
   Genes: WP_012073213.1 and WP_012073214.1

14. Tryptophan synthase (indole), EC 4.2.1.20
   Indole + L-Serine => H2O + L-Tryptophan  (cytosol)
   Genes: WP_012073213.1 and WP_012073214.1

15. Phenylalanine transaminase, EC 2.6.1.9
   2-Oxoglutarate + L-Phenylalanine <=> L-Glutamate + Phenylpyruvate  (cytosol)
   Genes: WP_012072668.1 or WP_012073305.1

16. Tyrosine transaminase, EC 2.6.1.1, 2.6.1.5, 2.6.1.57
   2-Oxoglutarate + L-Tyrosine <=> 3-(4-Hydroxyphenyl)pyruvate + L-Glutamate  (cytosol)
   Genes: WP_012072668.1 or WP_012073305.1

17. Chorismate mutase, EC 5.4.99.5
   Chorismate => Prephenate  (cytosol)
   Genes: WP_012073300.1 or WP_012073649.1

18. Prephenate dehydrogenase, EC 1.3.1.12
   NAD+ + Prephenate => 3-(4-Hydroxyphenyl)pyruvate + CO2 + NADH  (cytosol)
   Genes: WP_012073300.1

19. Prephenate dehydratase, EC 4.2.1.91
   H+ + Prephenate => CO2 + H2O + Phenylpyruvate  (cytosol)
   Genes: WP_012073649.1

20. Phospho-L-tyrosine phosphatase (periplasmic)
   H2O + Phosphotyrosine => Phosphate + L-Tyrosine  (periplasm)
   Genes: WP_012073146.1